# Protein biosynthesis > ribosome biogenesis > large ribosomal subunit (LSU) > LSU proteome > component RPL37a

Organism: Magnolia biondii
Source: MapMan bin assignment (PLAZA 5.0)

Genes assigned to this bin (5):
MBI04_g20751_MAGBIO, MBI12_g21989_MAGBIO, MBI17_g39742_MAGBIO, MBI17_g40224_MAGBIO, MBI18_g13697_MAGBIO

Identifier: 17.1.2.1.40
Parent bin: Protein biosynthesis > ribosome biogenesis > large ribosomal subunit (LSU) > LSU proteome
